Inositol phosphate metabolism - Bradyrhizobium dasycarpae
KEGG pathway bdy00562
Organism: Bradyrhizobium dasycarpae (Prokaryotes > Bacteria > Alphaproteobacteria > Bradyrhizobium)
Derived from the reference map by orthology, which does not show that the pathway is active here.
Only part of this genome's gene assignments is listed here.
Class: Metabolism > Carbohydrate metabolism

[Reactions]
* Glycerone phosphate => D-Glyceraldehyde 3-phosphate. D-Glyceraldehyde 3-phosphate <=> Glycerone phosphate (R01015, EC 5.3.1.1). Catalysed by triosephosphate isomerase (TIM): tpiA (ACETMP_07710).
